Gut microbiome atlas model msp_1859: Thiamine metabolism
Organism: unclassified Alistipes (metagenomic species pangenome msp_1859)
9 reactions.
The model file names no subsystems; reactions are grouped by the subsystem or pathway that their identifiers have in BiGG, VMH, KEGG or MetaCyc, so a group may be only a fragment of its pathway.

1. 1-Deoxy-D-xylulose-5-phosphate pyruvate-lyase (carboxylating) (rxn03909), EC 2.2.1.7
   Pyruvate + H+ + Glyceraldehyde3-phosphate => CO2 + 1-deoxy-D-xylulose5-phosphate  (cytosol)

2. L-cysteine:[ThiI] sulfurtransferase (rxn07292), EC 2.8.1.7
   L-Cysteine + C15811 <=> L-Alanine + C15812  (cytosol)

3. Thiamin diphosphate phosphohydrolase (rxn00436), EC 3.6.1.15
   H2O + TPP => Phosphate + H+ + Thiamine phosphate  (cytosol)

4. ATP:thiamin-phosphate phosphotransferase (rxn00438), EC 2.7.4.16
   ATP + Thiamine phosphate <=> ADP + TPP  (cytosol)

5. thiamin phosphatase, extracellular (rxn01539), EC 3.1.3.-, 3.1.3.2
   H2O + Thiamine phosphate => Phosphate + H+ + Thiamin  (cytosol)

6. Thiamin hydrolase (rxn01537), EC 3.5.99.2
   H2O + Thiamin => H+ + Toxopyrimidine + 4-Methyl-5--2-hydroxyethyl-thiazole  (cytosol)

7. ATP:4-amino-5-hydroxymethyl-2-methylpyrimidine 5-phosphotransferase (rxn02484), EC 2.7.1.49
   ATP + Toxopyrimidine => ADP + 4-Amino-5-phosphomethyl-2-methylpyrimidine  (cytosol)

8. ATP:4-amino-2-methyl-5-phosphomethylpyrimidine phosphotransferase (rxn03108), EC 2.7.4.7
   ATP + 4-Amino-5-phosphomethyl-2-methylpyrimidine <=> ADP + 4-Amino-2-methyl-5-diphosphomethylpyrimidine  (cytosol)

9. 2-Methyl-4-amino-5-hydroxymethylpyrimidine-diphosphate:4-methyl-5- (rxn02305), EC 2.5.1.3
   H+ + 4-Methyl-5--2-phosphoethyl-thiazole + 4-Amino-2-methyl-5-diphosphomethylpyrimidine <=> PPi + Thiamine phosphate  (cytosol)